# Iah1
Organism: Mus musculus (translated from human by orthology)
Evidence: text mining, prediction, high-throughput screens or automatic expansion of pathway diagrams; not curated as such by hand
Identifier: Q9DB29
Protein name: Isoamyl acetate-hydrolyzing esterase 1 homolog

Text-mined or predicted regulation:
1. Transcription factors without a cited paper, each regulates transcription of Iah1: E2f4, Ets1, Sox2, Tfap2c [PAZAR, DoRothEA confidence D]